Organism: Fragaria vesca
Source: MapMan bin assignment (PLAZA 5.0)

Genes assigned to this bin (1):
- FvH4_4g28080

MapMan bin: Photosynthesis > photophosphorylation > photosystem II > photosynthetic acclimation > regulatory phosphorylation > protein kinase (STN7)
Identifier: 1.1.1.5.1.1
Parent bin: Photosynthesis > photophosphorylation > photosystem II > photosynthetic acclimation > regulatory phosphorylation
